Ogg1
Organism: Mus musculus (translated from human by orthology)
Identifier: O08760
Protein name: N-glycosylase/DNA lyase

Regulation collected from pathway and interaction resources:
Capn1 (Calpain-1 catalytic subunit) inhibits Ogg1 [SPIKE; PMID 18294929]
Cux2 (Homeobox protein cut-like 2) activates Ogg1 [SIGNOR; PMID 26221032]
Nedd4l inhibits Ogg1 [SIGNOR; PMID 33282879]
Prkca acts on Ogg1 [HPRD, PhosphoPoint; PMID 12034821]
Signalling regulators without a cited paper, each acts on Ogg1: Ep300 [iPTMnet]
Signalling regulators without a cited paper, each activates Ogg1: Rad1, Rad52, Tp63 [Wang]
Nfya (Nuclear transcription factor Y subunit alpha) induces transcription of Ogg1 [ExTRI, SIGNOR, TRRUST, DoRothEA confidence D; PMID 14688259, 17989114]
Tp53 (Cellular tumor antigen p53) induces transcription of Ogg1 [DoRothEA-A, ExTRI, HTRI, HTRIdb, SIGNOR, TRRUST, DoRothEA confidence A; PMID 16293709]
Binding partners, no direction known: Chgb [HPRD, SPIKE; PMID 16169070]; Ogg1 [HINT, HPRD; PMID 33211885, 35737787, 16549874]; Xrcc1 [HPRD, Lit-BM-17, SPIKE; PMID 12933815, 16713569]